Organism: Echinochloa crus-galli

Inferred computationally, by protein orthology, from the curated rice pathway; names of forms and residue numbers follow that pathway's proteins.

Steps, following the curated links (steps without a link are placed after those that make their inputs):

Reaction 1: cystathionine beta-lyase
H2O + CYSTA → L-homocysteine + NH3 + PYR
Takes place in: plastid stroma
Catalysed by: aminotransferase (LOC_OS11G35040.1) [cytosol]
Where:
  CYSTA = cystathionine
  PYR = pyruvate
  aminotransferase (LOC_OS11G35040.1) = any of Homologues of aminotransferase / tyrosine transaminase, Homologues of cystathionine gamma-synthase (LOC_OS06G07960.1)
  Homologues of aminotransferase / tyrosine transaminase = any of scaffold93.246, scaffold193.15
  Homologues of cystathionine gamma-synthase (LOC_OS06G07960.1) = any of scaffold34.333, scaffold450.18, scaffold10.446
Leads to: step 2, step 3

Reaction 2: 5-methyltetrahydropteroyltriglutamate--homocysteine S-methyltransferase
LHCYS + 5-methyltetrahydropteroyltri-L-glutamate → L-Met + tetrahydropteroyltri-L-glutamate
Takes place in: cytosol
Catalysed by: Homologues of 5-methyltetrahydropteroyltriglutamate--homocysteine methyltransferase (LOC_OS12G42876.1), 5-methyltetrahydropteroyltriglutamate-homocysteine S-methyltransferase activity (EC 2.1.1.14)
Where:
  LHCYS = L-homocysteine
  5-methyltetrahydropteroyltri-L-glutamate = 5-methyltetrahydropteroyltri-L-glutamic acid
  L-Met = L-methionine zwitterion
  tetrahydropteroyltri-L-glutamate = tetrahydropteroyltri-L-glutamic acid
  Homologues of 5-methyltetrahydropteroyltriglutamate--homocysteine methyltransferase (LOC_OS12G42876.1) = any of scaffold1.17, scaffold156.121, scaffold299.46
Follows, from another pathway: Adenosylhomocysteinase
Leads on, in another pathway, to: Methionine adenosyltransferase

Reaction 3: S-methyl-L-methionine+L-homocysteine->L-methionine
LHCYS + SMM → L-Met
Takes place in: cytosol
Catalysed by: homocysteine S-methyltransferase, S-adenosylmethionine-homocysteine S-methyltransferase activity (EC 2.1.1.10)
Where:
  SMM = S-methyl-L-methionine zwitterion
  homocysteine S-methyltransferase = any of Homologues of homocysteine S-methyltransferase protein (LOC_OS03G12110.1), Homologues of homocysteine S-methyltransferase protein (LOC_OS12G41390.1)
  Homologues of homocysteine S-methyltransferase protein (LOC_OS03G12110.1) = any of scaffold15.785, scaffold97.401, scaffold9.230
  Homologues of homocysteine S-methyltransferase protein (LOC_OS12G41390.1) = any of scaffold29.713, scaffold76.353, scaffold57.10
Follows, from another pathway: Methionine S-methyltransferase
Leads on, in another pathway, to: Methionine S-methyltransferase

Reaction 4: homoserine kinase
homoserine + ATP → O-phospho-L-homoserine + ADP
Takes place in: plastid stroma
Catalysed by: Homologues of GHMP kinases ATP-binding protein (LOC_OS02G58510.1) [cytosol], homoserine kinase activity (EC 2.7.1.39)
Where:
  homoserine = L-homoserine
  Homologues of GHMP kinases ATP-binding protein (LOC_OS02G58510.1) = any of scaffold262.157, scaffold20.17, scaffold272.7
Follows, from another pathway: homoserine dehydrogenase
Leads on, in another pathway, to: threonine synthase

Reaction 5: homocysteine S-methyltransferase
LHCYS + AdoMet → AdoHcy + L-Met
Takes place in: cytosol
Catalysed by: homocysteine S-methyltransferase
Where:
  AdoMet = S-adenosyl-L-methionine zwitterion
  AdoHcy = S-adenosyl-L-homocysteine zwitterion

Genes (17): scaffold1.17, scaffold10.446, scaffold15.785, scaffold156.121, scaffold193.15, scaffold20.17, scaffold262.157, scaffold272.7, scaffold29.713, scaffold299.46, scaffold34.333, scaffold450.18, scaffold57.10, scaffold76.353, scaffold9.230, scaffold93.246, scaffold97.401

Pathway: Methionine biosynthesis II
Plant Reactome R-ECG-1119400; GO: L-methionine biosynthetic process (GO:0071265)

Part of: Amino acid biosynthesis